# Shinella sp. PSBB067

Carbohydrate-active enzymes of this genome, by CAZy family (locus or protein name [GenBank protein]).
Taxonomy ID: 2715959
Lineage: cellular organisms; Bacteria; Pseudomonadati; Pseudomonadota; Alphaproteobacteria; Hyphomicrobiales; Rhizobiaceae; Shinella; unclassified Shinella
Glycoside Hydrolases (GH) in 36 proteins; GlycosylTransferases (GT) in 40 proteins; Carbohydrate Esterases (CE) in 3 proteins; Carbohydrate-Binding Modules (CBM) in 9 proteins

GH1 (1): JQ506_14530 [QRI62098.1]
GH2 (2): JQ506_10110 [QRI65292.1]; JQ506_20600 [QRI63196.1]
GH3 (1): JQ506_07985 (NagZ) [QRI64915.1]
GH5 (2): JQ506_11290 [QRI65510.1]; JQ506_20575 [QRI63191.1]
GH13 (3): JQ506_15180 (TreY) [QRI62218.1]; JQ506_12650 [QRI65762.1]; JQ506_23420 [QRI63709.1]
GH19 (1): JQ506_05005 (fragment) [QRI65852.1]
GH23 (4): JQ506_17440 [QRI62617.1]; JQ506_11170 [QRI65930.1]; JQ506_11195 [QRI65492.1]; JQ506_06075 [QRI64561.1]
GH25 (3): JQ506_11405 [QRI65532.1]; JQ506_11225 [QRI65498.1]; JQ506_03835 [QRI64155.1]
GH32 (1): JQ506_00395 [QRI61712.1]
GH102 (1): JQ506_19680 [QRI63028.1]
GH103 (4): JQ506_19510 [QRI62995.1]; JQ506_14175 [QRI62032.1]; JQ506_11230 [QRI65499.1]; JQ506_22775 [QRI63587.1]
GH108 (1): JQ506_05810 [QRI64515.1]
GHnc (4): JQ506_11915 [QRI65625.1]; JQ506_05790 [QRI64511.1]; JQ506_23315 [QRI63688.1]; JQ506_05475 [QRI64455.1]
GT2 (8): JQ506_13080 [QRI61841.1]; JQ506_13120 [QRI61845.1]; JQ506_13110 [QRI65954.1]; JQ506_12100 [QRI65659.1]; JQ506_22305 [QRI63502.1]; JQ506_23540 (BcsA) [QRI63731.1]; JQ506_05270 [QRI64416.1]; JQ506_20800 [QRI63234.1]
GT4 (8): JQ506_00090 [QRI61656.1]; JQ506_00100 [QRI61658.1]; JQ506_13045 [QRI61835.1]; JQ506_13195 [QRI61854.1]; JQ506_00085 [QRI61655.1]; JQ506_12095 [QRI65658.1]; JQ506_06790 [QRI64698.1]; JQ506_22060 [QRI63459.1]
GT5 (2): JQ506_14315 (GlgA) [QRI62055.1]; JQ506_10535 (GlgA) [QRI65374.1]
GT8 (1): JQ506_12110 [QRI65661.1]
GT19 (1): JQ506_08830 (LpxB) [QRI65061.1]
GT20 (1): JQ506_10590 (OtsA) [QRI65383.1]
GT21 (1): JQ506_08255 [QRI64958.1]
GT25 (1): JQ506_12105 [QRI65660.1]
GT26 (2): JQ506_13075 [QRI61840.1]; JQ506_23390 [QRI63703.1]
GT28 (1): JQ506_11110 (MurG) [QRI65477.1]
GT30 (1): JQ506_03615 (WaaA) [QRI64114.1]
GT32 (1): JQ506_07415 [QRI64812.1]
GT35 (1): JQ506_14300 [QRI65975.1]
GT41 (1): JQ506_23280 [QRI63681.1]
GT51 (5): JQ506_18725 (MtgA) [QRI62849.1]; JQ506_04980 [QRI65851.1]; JQ506_07370 [QRI64803.1]; JQ506_22700 (PbpC) [QRI63575.1]; JQ506_20540 [QRI63185.1]
GT84+GH189+GH94 (2): JQ506_19145 [QRI62927.1]; JQ506_16430 [QRI66012.1]
GT119 (1): JQ506_11115 (FtsW) [QRI65478.1]
GTnc (2): JQ506_00070 [QRI61795.1]; JQ506_03770 [QRI64143.1]
CE4 (1): JQ506_12765 (PuuE) [QRI65784.1]
CE9 (1): JQ506_10960 (NagA) [QRI65448.1]
CE11 (1): JQ506_11065 [QRI65469.1]
CBM48+GH13 (4): JQ506_14325 (GlgX) [QRI62057.1]; JQ506_14305 (GlgB) [QRI62053.1]; JQ506_15165 (GlgX) [QRI62216.1]; JQ506_15170 (TreZ) [QRI65984.1]
CBM50 (3): JQ506_19870 (LysM) [QRI63064.1]; JQ506_14140 [QRI62025.1]; JQ506_06335 [QRI65869.1]
CBM50+CBM50 (1): JQ506_08035 [QRI64925.1]
CBM66+CBM66 (1): JQ506_22125 [QRI63472.1]